# RNA processing > organelle machinery > post-transcriptional gene expression regulation > plastidial mRNA chaperone (RLSB/BSF)

Organism: Carica papaya
Source: MapMan bin assignment (PLAZA 5.0)

Genes assigned to this bin (1):
- Cpa.g.sc26.112

Identifier: 16.11.5.1
Parent bin: RNA processing > organelle machinery > post-transcriptional gene expression regulation
